Cell wall polysaccharide biosynthesis in Gordonia amarae NBRC 15530

Class: Cell wall biogenesis. Proteins placed by automatic annotation (unreviewed entries).

Other members. Genes: aftA (GOAMR_20_00560, G7GLN4)
